A KEGG organism pathway
Organism: Candidatus Electrothrix communis (Prokaryotes > Bacteria > Thermodesulfobacteriota > Electrothrix)
Derived from the reference map by orthology, which does not show that the pathway is active here.

## Genes
* mutY (QTN59_06450): A/G-specific adenine glycosylase [K03575; EC 3.2.2.31]
* mutM (QTN59_13180): bifunctional DNA-formamidopyrimidine glycosylase/DNA-(apurinic or apyrimidinic site) lyase [K10563; EC 3.2.2.23, 4.2.99.18]
* QTN59_04130: uracil-DNA glycosylase [K21929; EC 3.2.2.27]
* QTN59_14800: exodeoxyribonuclease III [K01142; EC 3.1.11.2]
* polA (QTN59_13500): DNA polymerase I [K02335; EC 2.7.7.7]
* recJ (QTN59_04905): single-stranded-DNA-specific exonuclease RecJ [K07462; EC 3.1.-.-]
* ligA (QTN59_14845): NAD-dependent DNA ligase LigA [K01972; EC 6.5.1.2]

The pathway described above: Base excision repair - Candidatus Electrothrix communis
KEGG pathway ecom03410
Class: Genetic Information Processing > Replication and repair

Base excision repair (BER) is the predominant DNA damage repair pathway for the processing of small base lesions, derived from oxidation and alkylation damages. BER is normally defined as DNA repair initiated by lesion-specific DNA glycosylases and completed by either of the two sub-pathways: short-patch BER where only one nucleotide is replaced and long-patch BER where 2-13 nucleotides are replaced. Each sub-pathway of BER relies on the formation of protein complexes that assemble at the site of the DNA lesion and facilitate repair in a coordinated fashion. This process of complex formation appears to provide an increase in specificity and efficiency to the BER pathway, thereby facilitating the maintenance of genome integrity by preventing the accumulation of highly toxic repair intermediates.
